LPS lipid A biosynthesis in Adlercreutzia caecimuris B7

Class: Bacterial outer membrane biogenesis. Proteins placed by automatic annotation (unreviewed entries).

Member: glucosamine-1-phosphate N-acetyltransferase (EC 2.3.1.157); UDP-N-acetylglucosamine diphosphorylase (EC 2.7.7.23). Genes: glmU (C811_01066, R9L4H1)
  alpha-D-glucosamine 1-phosphate + acetyl-CoA = N-acetyl-alpha-D-glucosamine 1-phosphate + CoA + H(+) [RHEA:13725]
  N-acetyl-alpha-D-glucosamine 1-phosphate + UTP + H(+) = UDP-N-acetyl-alpha-D-glucosamine + diphosphate [RHEA:13509]
